Methylglyoxal Metabolism in Tenuibacillus multivorans CGMCC 1 3442
Subsystem of EMBL GEMs Tenuibacillus multivorans CGMCC 1 3442, a genome-scale metabolic model of Tenuibacillus multivorans CGMCC 1 3442. It holds 3 reactions and 7 genes.
The model file names no subsystems; reactions are grouped by the subsystem or pathway that their identifiers have in BiGG, VMH, KEGG or MetaCyc, so a group may be only a fragment of its pathway.

reaction | equation | compartment | EC | gene rule | PMID
Methylglyoxal synthase | Dihydroxyacetone phosphate => Methylglyoxal + Phosphate | cytosol | 4.2.3.3 | WP_093857072.1 or WP_093857405.1 (can also be spontaneous) | -
Lactoylglutathione lyase | Reduced glutathione + Methylglyoxal => (R)-S-Lactoylglutathione | cytosol | 4.4.1.5 | WP_093855444.1 or WP_093857786.1 | -
Hydroxyacylglutathione hydrolase | H2O + (R)-S-Lactoylglutathione => Reduced glutathione + H+ + D-Lactate | cytosol | 3.1.2.6 | WP_093856086.1 or WP_093857365.1 or WP_093857832.1 | -

Genes: WP_093856086.1, WP_093857365.1, WP_093857832.1, WP_093855444.1, WP_093857786.1, WP_093857072.1, WP_093857405.1